AGORA2 Bacteroides fragilis str DS 208: Propanoate metabolism
Organism: Bacteroides fragilis str DS 208
6 reactions and 11 genes.

reaction | equation | compartment | EC | gene rule | PMID
AACOAT: Acetoacetyl Coenzyme A:Acetate Coa-Transferase | Acetoacetate + ATP + CoA -> Acetoacetyl-CoA + AMP + Diphosphate | cytosol | 6.2.1.16 | (M072_RS04500 or M072_RS00335 or M072_RS18570 or M072_RS11345 or M072_RS12545 or M072_RS00485) and unknown gene | -
MMM2r: Methylmalonyl-CoA mutase | Succinyl-CoA <-> (R)-methylmalonyl-CoA(5-) | cytosol | 5.4.99.2 | M072_RS04685 | -
MME: methylmalonyl-CoA epimerase | (R)-methylmalonyl-CoA(5-) <-> (S)-methylmalonyl-CoA(5-) | cytosol | 5.1.99.1 | M072_RS06780 | -
OBTFL: 2-Oxobutanoate formate lyase | 2-Oxobutanoate + CoA -> Formate + Propanoyl-CoA | cytosol | 2.3.1.54 | M072_RS14435 | -
PTA2: Phosphate acetyltransferase | phosphate + Propanoyl-CoA -> CoA + Propanoyl phosphate | cytosol | 2.3.1.8 | M072_RS18155 | -
PPAKr: Propionate kinase | ADP + Propanoyl phosphate <-> ATP + Propionate | cytosol | 2.7.2.1 | M072_RS18150 | -